# Teichoic acid biosynthesis - Nitrosospira sp. NRS527
KEGG pathway niz00552
Organism: Nitrosospira sp. NRS527 (Prokaryotes > Bacteria > Betaproteobacteria > Nitrosospira)
Projected from a reference pathway through KEGG orthologs, so not all of it need apply to this organism.
Class: Metabolism > Glycan biosynthesis and metabolism

Reactions
- di-trans,poly-cis-Undecaprenyl diphosphate => di-trans,poly-cis-Undecaprenyl phosphate. di-trans,poly-cis-Undecaprenyl diphosphate + H2O <=> di-trans,poly-cis-Undecaprenyl phosphate + Orthophosphate (R05627, EC 3.6.1.27). Catalysed by undecaprenyl-diphosphatase: NNRS527_02452.
- N-Acetyl-alpha-D-glucosaminyl-diphospho-ditrans,octacis-undecaprenol + UDP-N-acetyl-D-mannosamine => N-Acetyl-beta-D-mannosaminyl-(1->4)-N-acetyl-alpha-D-glucosaminyl-diphospho-ditrans,octacis-undecaprenol. UDP-N-acetyl-D-mannosamine + N-Acetyl-alpha-D-glucosaminyl-diphospho-ditrans,octacis-undecaprenol <=> N-Acetyl-beta-D-mannosaminyl-(1->4)-N-acetyl-alpha-D-glucosaminyl-diphospho-ditrans,octacis-undecaprenol + UDP (R06129, EC 2.4.1.187). Catalysed by N-acetylglucosaminyldiphosphoundecaprenol N-acetyl-beta-D-mannosaminyltransferase: NNRS527_02837.
